Gut microbiome atlas model msp_1302: Cysteine and methionine metabolism
Organism: unclassified Clostridiales 5 (metagenomic species pangenome msp_1302)
32 reactions.
The model file names no subsystems; reactions are grouped by the subsystem or pathway that their identifiers have in BiGG, VMH, KEGG or MetaCyc, so a group may be only a fragment of its pathway.

- H2O + S-Adenosyl-homocysteine <-> Adenine + S-Ribosylhomocysteine in the cytosol. S-Adenosyl-L-homocysteine homocysteinylribohydrolase (EC 3.2.2.9), no gene assigned.
- Phosphate + H+ + 5-Methylthioadenosine <-> Adenine + methylthioribose-1-phosphate in the cytosol. 5'-Methylthioadenosine:orthophosphate (EC 2.4.2.28), no gene assigned.
- methylthioribose-1-phosphate <-> methylthioribulose-1-phosphate in the cytosol. 5-Methylthio-5-deoxy-D-ribose-1-phosphate ketol-isomerase (EC 5.3.1.23), no gene assigned.
- methylthioribulose-1-phosphate -> H2O + 2,3-diketo5-methylthio-1-phosphopentane in the cytosol. S-Methyl-5-thio-D-ribulose-1-phosphate hydro-lyase (EC 4.2.1.109), no gene assigned.
- 2,3-diketo5-methylthio-1-phosphopentane <-> H+ + 2-Hydroxy-3-keto-5-methylthiopentenyl-1-phosphate in the cytosol. 2,3-diketo-5-methylthiopentyl-1-phosphate enolase (EC 3.1.3.77), no gene assigned.
- H2O + 2-Hydroxy-3-keto-5-methylthiopentenyl-1-phosphate -> Phosphate + H+ + 1,2-dihydroxy-3-keto-5-methylthiopentene in the cytosol. 2-hydroxy-3-keto-5-methylthiopentenyl-1-phosphate phophatase (EC 3.1.3.77), no gene assigned.
- O2 + 1,2-dihydroxy-3-keto-5-methylthiopentene -> Formate + H+ + 4-methylthio 2-oxobutyrate in the cytosol. 1,2-dihydroxy-5-(methylthio)pent-1-en-3-one:oxygen oxidoreductase (EC 1.13.11.54), no gene assigned.
- L-Glutamate + 4-methylthio 2-oxobutyrate <-> 2-Oxoglutarate + L-Methionine in the cytosol. 2-keto-4-methylthiobutyrate transamination (EC 2.6.1.5, 2.6.1.57), no gene assigned.
- 2-Oxoglutarate + L-Cysteine <-> L-Glutamate + Mercaptopyruvate in the cytosol. L-Cysteine:2-oxoglutarate aminotransferase (EC 2.6.1.3, 2.6.1.1), no gene assigned.
- 2-Oxoglutarate + L-Cysteate <-> L-Glutamate + 3-Sulfopyruvate in the cytosol. L-Cysteate:2-oxoglutarate aminotransferase (EC 2.6.1.1), no gene assigned.
- L-Glutamate + 3-Sulfinopyruvate -> 2-Oxoglutarate + 3-Sulfinoalanine in the cytosol. 3-Sulfino-L-alanine:2-oxoglutarate aminotransferase (EC 2.6.1.1), no gene assigned.
- NADH + H+ + Mercaptopyruvate -> NAD + 3-Mercaptolactate in the cytosol. 3-Mercaptolactate:NAD+ oxidoreductase (EC 1.1.1.27), no gene assigned.
- H2O + ATP + L-Methionine <-> Phosphate + PPi + S-Adenosyl-L-methionine in the cytosol. ATP:L-methione S-adenosyltransferase (EC 2.5.1.6), no gene assigned.
- S-Adenosyl-L-methionine + H+ -> CO2 + S-Adenosylmethioninamine in the cytosol. S-Adenosyl-L-methionine carboxy-lyase (EC 4.1.1.50), no gene assigned.
- Putrescine + S-Adenosylmethioninamine -> H+ + 5-Methylthioadenosine + Spermidine in the cytosol. S-Adenosylmethioninamine:putrescine 3-aminopropyltransferase (EC 2.5.1.16), no gene assigned.
- H2O + L-Methionine <-> NH3 + 2-Oxobutyrate + MTTL in the cytosol. L-Methionine methanethiol-lyase (deaminating) (EC 4.4.1.11), no gene assigned.
- Acetyl-CoA + L-Serine -> CoA + O-Acetyl-L-serine in the cytosol. serine O-acetyltransferase (EC 2.3.1.30), no gene assigned.
- H2S + O-Acetyl-L-serine -> Acetate + H+ + L-Cysteine in the cytosol. O3-Acetyl-L-serine acetate-lyase (adding hydrogen sulfide) (EC 2.5.1.47, 2.5.1.65, 4.2.99.8), no gene assigned.
- L-Cysteine + O-Acetyl-L-homoserine <-> Acetate + Cystathionine in the cytosol. O-Acetyl-L-homoserine succinate-lyase (adding cysteine) (EC 2.5.1.49, 4.2.99.9), no gene assigned.
- H2O + L-Cysteine -> NH3 + Pyruvate + H2S in the cytosol. L-Cysteine L-homocysteine-lyase (deaminating) (EC 4.1.99.1, 4.4.1.1, 4.4.1.8), no gene assigned.
- H2O + L-Cystine <-> NH3 + Pyruvate + Thiocysteine in the cytosol. L-Cystine Lysteine-lyase (deaminating) (EC 4.4.1.1, 4.4.1.8), no gene assigned.
- 3-Sulfolactate <-> Pyruvate + Sulfite in the cytosol. 3-sulfolactate bisulfite-lyase (EC 4.4.1.24), no gene assigned.
- H2S + O-Acetyl-L-homoserine -> Acetate + H+ + Homocysteine in the cytosol. O-Acetyl-L-homoserine acetate-lyase (adding methanethiol) (EC 2.5.1.49, 4.2.99.8, 4.2.99.10), no gene assigned.
- 5-Methyltetrahydrofolate + Homocysteine -> L-Methionine + Tetrahydrofolate in the cytosol. 5-Methyltetrahydrofolate:L-homocysteine S-methyltransferase (EC 2.1.1.13, 2.1.1.14), no gene assigned.
- H2S + O-Succinyl-L-homoserine -> Succinate + H+ + Homocysteine in the cytosol. O-Succinyl-L-homoserine succinate-lyase (adding cysteine) (EC 2.5.1.48, 4.2.99.9, 2.5.1.-), no gene assigned.
- O2 + L-Cysteine -> H+ + 3-Sulfinoalanine in the cytosol. L-Cysteine:oxygen oxidoreductase (EC 1.13.11.20), no gene assigned.
- L-Serine <-> H2O + Dehydroalanine in the cytosol. L-Serine hydro-lyase (deaminating) (EC 4.3.1.17), no gene assigned.
- Acetyl-CoA + L-Homoserine -> CoA + O-Acetyl-L-homoserine in the cytosol. Acetyl-CoA:L-homoserine O-acetyltransferase (EC 2.3.1.31), no gene assigned.
- H2S2O3 + O-Acetyl-L-homoserine + trdrd -> Acetate + Sulfite + Homocysteine + trdox in the cytosol. O-Acetyl-L-homoserine acetate-lyase (adding methanethiol) (EC 2.5.1.49), no gene assigned.
- Succinyl-CoA + L-Homoserine -> CoA + O-Succinyl-L-homoserine in the cytosol. Succinyl-CoA:L-homoserine O-succinyltransferase (EC 2.3.1.46), no gene assigned.
- H2O + O-Succinyl-L-homoserine -> NH3 + Succinate + H+ + 2-Oxobutyrate in the cytosol. O-Succinyl-L-homoserine succinate-lyase (adding cysteine) (EC 2.5.1.48, 4.2.99.9), no gene assigned.
- H2O + L-Cysteate -> NH3 + Pyruvate + Sulfite in the cytosol. L-cysteate bisulfite-lyase (deaminating) (EC 4.4.1.25), no gene assigned.